Urea cycle in Paracoccus seriniphilus

Class: Nitrogen metabolism. Proteins placed by automatic annotation (unreviewed entries).

Sub-pathway: L-ornithine and urea from L-arginine
Step 1 of 1: arginase (EC 3.5.3.1). Genes: SAMN05444959_10419 (A0A239PRS6), SAMN05444959_106147 (A0A239PW93)
  L-arginine + H2O = urea + L-ornithine [RHEA:20569]
